Organism: Oikopleura dioica. Proteins placed by automatic annotation (unreviewed entries).

Member: alpha-1,3-mannosyl-glycoprotein 2-beta-N-acetylglucosaminyltransferase (EC 2.4.1.101). Genes: GSOID_T00010330001 (E4XFS7), GSOID_T00012422001 (E4XIJ9), GSOID_T00007275001 (E4XX94), GSOID_T00007276001 (E4XX95)
  N(4)-(alpha-D-Man-(1->3)-[alpha-D-Man-(1->3)-[alpha-D-Man-(1->6)]-alpha-D-Man-(1->6)]-beta-D-Man-(1->4)-beta-D-GlcNAc-(1->4)-beta-D-GlcNAc)-L-asparaginyl-[protein] (N-glucan mannose isomer 5A1,2) + UDP-N-acetyl-alpha-D-glucosamine = N(4)-{beta-D-GlcNAc-(1->2)-alpha-D-Man-(1->3)-[alpha-D-Man-(1->3)-[alpha-D-Man-(1->6)]-alpha-D-Man-(1->6)]-beta-D-Man-(1->4)-beta-D-GlcNAc-(1->4)-beta-D-GlcNAc}-L-asparaginyl-[protein] + UDP + H(+) [RHEA:11456]
Member: alpha-1,6-mannosyl-glycoprotein 2-beta-N-acetylglucosaminyltransferase (EC 2.4.1.143). Genes: GSOID_T00008223001 (E4XDI0), GSOID_T00003040001 (E4XTA5), GSOID_T00012117001 (E4Y009)
  an N(4)-{beta-D-GlcNAc-(1->2)-alpha-D-Man-(1->3)-[alpha-D-Man-(1->6)]-beta-D-Man-(1->4)-beta-D-GlcNAc-(1->4)-beta-D-GlcNAc}-L-asparaginyl-[protein] + UDP-N-acetyl-alpha-D-glucosamine = N(4)-{beta-D-GlcNAc-(1->2)-alpha-D-Man-(1->3)-[beta-D-GlcNAc-(1->2)-alpha-D-Man-(1->6)]-beta-D-Man-(1->4)-beta-D-GlcNAc-(1->4)-beta-D-GlcNAc}-L-asparaginyl-[protein] + UDP + H(+) [RHEA:12941]
Member: UDP-N-acetylglucosamine--dolichyl-phosphate N-acetylglucosaminephosphotransferase (EC 2.7.8.15). Genes: GSOID_T00011524001 (E4WX94)
  a di-trans,poly-cis-dolichyl phosphate + UDP-N-acetyl-alpha-D-glucosamine = an N-acetyl-alpha-D-glucosaminyl-diphospho-di-trans,poly-cis-dolichol + UMP [RHEA:13289]
Member: dolichyl-phosphate beta-D-mannosyltransferase (EC 2.4.1.83). Genes: GSOID_T00011615001 (E4WXI1)
  a di-trans,poly-cis-dolichyl phosphate + GDP-alpha-D-mannose = a di-trans,poly-cis-dolichyl beta-D-mannosyl phosphate + GDP [RHEA:21184]
Member: dolichyl-diphosphooligosaccharide--protein glycotransferase (EC 2.4.99.18). Genes: GSOID_T00000315001 (E4WRE3), GSOID_T00015272001 (E4X0N5), GSOID_T00004720001 (E4XUL2), GSOID_T00007571001 (E4XY13)
  a di-trans,poly-cis-dolichyl diphosphooligosaccharide + L-asparaginyl-[protein] = N(4)-(oligosaccharide-(1->4)-N-acetyl-beta-D-glucosaminyl-(1->4)-N-acetyl-beta-D-glucosaminyl)-L-asparaginyl-[protein] + a di-trans,poly-cis-dolichyl diphosphate + H(+) [RHEA:22980]
Member: galactosylgalactosylxylosylprotein 3-beta-glucuronosyltransferase (EC 2.4.1.135). Genes: GSOID_T00013971001 (E4Y1C2)
  3-O-(beta-D-galactosyl-(1->3)-beta-D-galactosyl-(1->4)-beta-D-xylosyl)-L-seryl-[protein] + UDP-alpha-D-glucuronate = 3-O-(beta-D-GlcA-(1->3)-beta-D-Gal-(1->3)-beta-D-Gal-(1->4)-beta-D-Xyl)-L-seryl-[protein] + UDP + H(+) [RHEA:24168]
Member: GDP-Man:Man2GlcNAc2-PP-dolichol alpha-1,6-mannosyltransferase (EC 2.4.1.257); GDP-Man:Man1GlcNAc2-PP-dolichol alpha-1,3-mannosyltransferase (EC 2.4.1.132). Genes: GSOID_T00000290001 (E4WRB9)
  an alpha-D-Man-(1->3)-beta-D-Man-(1->4)-beta-D-GlcNAc-(1->4)-alpha-D-GlcNAc-diphospho-di-trans,poly-cis-dolichol + GDP-alpha-D-mannose = an alpha-D-Man-(1->3)-[alpha-D-Man-(1->6)]-beta-D-Man-(1->4)-beta-D-GlcNAc-(1->4)-alpha-D-GlcNAc-diphospho-di-trans,poly-cis-dolichol + GDP + H(+) [RHEA:29519]
  a beta-D-Man-(1->4)-beta-D-GlcNAc-(1->4)-alpha-D-GlcNAc-diphospho-di-trans,poly-cis-dolichol + GDP-alpha-D-mannose = an alpha-D-Man-(1->3)-beta-D-Man-(1->4)-beta-D-GlcNAc-(1->4)-alpha-D-GlcNAc-diphospho-di-trans,poly-cis-dolichol + GDP + H(+) [RHEA:29515]
Member: GDP-Man:Man3GlcNAc2-PP-dolichol alpha-1,2-mannosyltransferase (EC 2.4.1.131). Genes: GSOID_T00008205001 (E4XDG2), BAC001.16 (Q8WPL9)
  an alpha-D-Man-(1->3)-[alpha-D-Man-(1->6)]-beta-D-Man-(1->4)-beta-D-GlcNAc-(1->4)-alpha-D-GlcNAc-diphospho-di-trans,poly-cis-dolichol + 2 GDP-alpha-D-mannose = an alpha-D-Man-(1->2)-alpha-D-Man-(1->2)-alpha-D-Man-(1->3)-[alpha-D-Man-(1->6)]-beta-D-Man-(1->4)-beta-D-GlcNAc-(1->4)-alpha-D-GlcNAc-diphospho-di-trans,poly-cis-dolichol + 2 GDP + 2 H(+) [RHEA:29523]
Member: dolichyl-P-Man:Man7GlcNAc2-PP-dolichol alpha-1,6-mannosyltransferase (EC 2.4.1.260). Genes: GSOID_T00005702001 (E4XAV4)
  an alpha-D-Man-(1->2)-alpha-D-Man-(1->2)-alpha-D-Man-(1->3)-[alpha-D-Man-(1->2)-alpha-D-Man-(1->3)-alpha-D-Man-(1->6)]-beta-D-Man-(1->4)-beta-D-GlcNAc-(1->4)-alpha-D-GlcNAc-diphospho-di-trans,poly-cis-dolichol + a di-trans,poly-cis-dolichyl beta-D-mannosyl phosphate = an alpha-D-Man-(1->2)-alpha-D-Man-(1->2)-alpha-D-Man-(1->3)-[alpha-D-Man-(1->2)-alpha-D-Man-(1->3)-[alpha-D-Man-(1->6)]-alpha-D-Man-(1->6)]-beta-D-Man-(1->4)-beta-D-GlcNAc-(1->4)-alpha-D-GlcNAc-diphospho-di-trans,poly-cis-dolichol + a di-trans,poly-cis-dolichyl phosphate + H(+) [RHEA:29535]
Member: dolichyl-P-Glc:Man9GlcNAc2-PP-dolichol alpha-1,3-glucosyltransferase (EC 2.4.1.267). Genes: GSOID_T00016969001 (E4XPJ7)
  an alpha-D-Man-(1->2)-alpha-D-Man-(1->2)-alpha-D-Man-(1->3)-[alpha-D-Man-(1->2)-alpha-D-Man-(1->3)-[alpha-D-Man-(1->2)-alpha-D-Man-(1->6)]-alpha-D-Man-(1->6)]-beta-D-Man-(1->4)-beta-D-GlcNAc-(1->4)-alpha-D-GlcNAc-diphospho-di-trans,poly-cis-dolichol + a di-trans,poly-cis-dolichyl beta-D-glucosyl phosphate = an alpha-D-Glc-(1->3)-alpha-D-Man-(1->2)-alpha-D-Man-(1->2)-alpha-D-Man-(1->3)-[alpha-D-Man-(1->2)-alpha-D-Man-(1->3)-[alpha-D-Man-(1->2)-alpha-D-Man-(1->6)]-alpha-D-Man-(1->6)]-beta-D-Man-(1->4)-beta-D-GlcNAc-(1->4)-alpha-D-GlcNAc-diphospho-di-trans,poly-cis-dolichol + a di-trans,poly-cis-dolichyl phosphate + H(+) [RHEA:30635]
Member. Genes: GSOID_T00008847001 (E4WVE1), GSOID_T00013506001 (E4WYH1), GSOID_T00006601001 (E4XBU4), GSOID_T00007679001 (E4XC27), GSOID_T00008384001 (E4XDY5), GSOID_T00010714001 (E4XGU9), GSOID_T00016892001 (E4XPC7), GSOID_T00016893001 (E4XPC8), GSOID_T00005392001 (E4XV66)
  3-O-[beta-D-Xyl-(1->4)-Rib-ol-P-Rib-ol-P-3-beta-D-GalNAc-(1->3)-beta-D-GlcNAc-(1->4)-(O-6-P-alpha-D-Man)]-Thr-[protein] + UDP-alpha-D-glucuronate = 3-O-[beta-D-GlcA-(1->3)-beta-D-Xyl-(1->4)-Rib-ol-P-Rib-ol-P-3-beta-D-GalNAc-(1->3)-beta-D-GlcNAc-(1->4)-(O-6-P-alpha-D-Man)]-Thr-[protein] + UDP + H(+) [RHEA:46860]
Member: ditrans,polycis-polyprenyl diphosphate synthase [(2E,6E)-farnesyl diphosphate specific] (EC 2.5.1.87). Genes: GSOID_T00013359001 (E4WZJ7)
  n isopentenyl diphosphate + (2E,6E)-farnesyl diphosphate = a di-trans,poly-cis-polyprenyl diphosphate + n diphosphate [RHEA:53008]
Member. Genes: GSOID_T00006829001 (E4XW21)
  N(4)-(alpha-D-Man-(1->2)-alpha-D-Man-(1->2)-alpha-D-Man-(1->3)-[alpha-D-Man-(1->2)-alpha-D-Man-(1->3)-[alpha-D-Man-(1->2)-alpha-D-Man-(1->6)]-alpha-D-Man-(1->6)]-beta-D-Man-(1->4)-beta-D-GlcNAc-(1->4)-beta-D-GlcNAc)-L-asparaginyl-[protein] (N-glucan mannose isomer 9A1,2,3B1,2,3) + UDP-alpha-D-glucose = N(4)-(alpha-D-Glc-(1->3)-alpha-D-Man-(1->2)-alpha-D-Man-(1->2)-alpha-D-Man-(1->3)-[alpha-D-Man-(1->2)-alpha-D-Man-(1->3)-[alpha-D-Man-(1->2)-alpha-D-Man-(1->6)]-alpha-D-Man-(1->6)]-beta-D-Man-(1->4)-beta-D-GlcNAc-(1->4)-beta-D-GlcNAc)-L-asparaginyl-[protein] + UDP + H(+) [RHEA:61304]
Member: peptide-O-fucosyltransferase (EC 2.4.1.221). Genes: GSOID_T00005945001 (E4WT70), GSOID_T00017689001 (E4X350), GSOID_T00016740001 (E4XNY5)
  L-seryl-[protein] + GDP-beta-L-fucose = 3-O-(alpha-L-fucosyl)-L-seryl-[protein] + GDP + H(+) [RHEA:63644]
  L-threonyl-[protein] + GDP-beta-L-fucose = 3-O-(alpha-L-fucosyl)-L-threonyl-[protein] + GDP + H(+) [RHEA:70491]
Member: peptide-O-fucosyltransferase (EC 2.4.1.221). Genes: GSOID_T00008395001 (E4XDZ6), GSOID_T00015541001 (E4XMZ1), GSOID_T00016695001 (E4XNU1)
  L-threonyl-[protein] + GDP-beta-L-fucose = 3-O-(alpha-L-fucosyl)-L-threonyl-[protein] + GDP + H(+) [RHEA:70491]
  L-seryl-[protein] + GDP-beta-L-fucose = 3-O-(alpha-L-fucosyl)-L-seryl-[protein] + GDP + H(+) [RHEA:63644]
Member: polyprenal reductase (EC 1.3.1.94); 3-oxo-5alpha-steroid 4-dehydrogenase (NADP(+)) (EC 1.3.1.22). Genes: GSOID_T00009162001 (E4WW93)
  a di-trans,poly-cis-dolichal + NADP(+) = a di-trans,poly-cis-polyprenal + NADPH + H(+) [RHEA:80727]
  17beta-hydroxy-5alpha-androstan-3-one + NADP(+) = testosterone + NADPH + H(+) [RHEA:50820]
  androst-4-ene-3,17-dione + NADPH + H(+) = 5alpha-androstan-3,17-dione + NADP(+) [RHEA:50816]
  a 3-oxo-5alpha-steroid + NADP(+) = a 3-oxo-Delta(4)-steroid + NADPH + H(+) [RHEA:54384]
Other members. Genes: GSOID_T00000057001 (E4WQ90), GSOID_T00000065001 (E4WQ98), GSOID_T00000865001 (E4WQB6), GSOID_T00000205001 (E4WR33), GSOID_T00000316001 (E4WRE4), GSOID_T00000324001 (E4WRF2), GSOID_T00005967001 (E4WST0), GSOID_T00006410001 (E4WU60), GSOID_T00009512001 (E4WV55), GSOID_T00009513001 (E4WV56), GSOID_T00011300001 (E4WWN1), GSOID_T00011519001 (E4WX89), GSOID_T00011573001 (E4WXD9), GSOID_T00011574001 (E4WXE0), GSOID_T00013664001 (E4WYX1), GSOID_T00013336001 (E4WZH6), GSOID_T00015194001 (E4X0G0), GSOID_T00017073001 (E4X248), GSOID_T00001306001 (E4X4H9), GSOID_T00002712001 (E4X610), GSOID_T00003166001 (E4X6F7), GSOID_T00003387001 (E4X6H2), GSOID_T00003574001 (E4X7N5), GSOID_T00004151001 (E4X8L6), GSOID_T00004979001 (E4XA49), GSOID_T00005687001 (E4XB22), GSOID_T00006633001 (E4XBX6), GSOID_T00008222001 (E4XDH9), GSOID_T00008556001 (E4XEF0), GSOID_T00008575001 (E4XEG7), GSOID_T00009596001 (E4XF58), GSOID_T00010377001 (E4XFX0), GSOID_T00010378001 (E4XFX1), GSOID_T00010631001 (E4XGL8), GSOID_T00010816001 (E4XH50), GSOID_T00011049001 (E4XHR7), GSOID_T00011179001 (E4XI28), GSOID_T00012962001 (E4XK13), GSOID_T00014479001 (E4XLA5), GSOID_T00014657001 (E4XLR5), GSOID_T00017311001 (E4XQ19), GSOID_T00002060001 (E4XSA8), GSOID_T00002795001 (E4XSM4), GSOID_T00004736001 (E4XUM8), GSOID_T00006820001 (E4XW14), GSOID_T00012118001 (E4Y010), GSOID_T00012187001 (E4Y076), GSOID_T00013728001 (E4Y0P6), GSOID_T00013920001 (E4Y173), GSOID_T00016176001 (E4Y1Z5)

Pathway: protein glycosylation (protein modification) in Oikopleura dioica.
